One subsystem of EMBL GEMs Streptacidiphilus melanogenes NBRC 103184, a genome-scale metabolic model of Streptacidiphilus melanogenes NBRC 103184: 20 reactions and 22 genes.
The model file names no subsystems; reactions are grouped by the subsystem or pathway that their identifiers have in BiGG, VMH, KEGG or MetaCyc, so a group may be only a fragment of its pathway.

reaction | equation | compartment | EC | gene rule | PMID
3-deoxy-D-arabino-heptulosonate 7-phosphate synthetase | D-Erythrose 4-phosphate + H2O + Phosphoenolpyruvate => 2-Dehydro-3-deoxy-D-arabino-heptonate 7-phosphate + Phosphate | cytosol | 2.5.1.54 | WP_042386011.1 | -
3-dehydroquinate synthase | 2-Dehydro-3-deoxy-D-arabino-heptonate 7-phosphate => 3-Dehydroquinate + Phosphate | cytosol | 4.2.3.4 | WP_042382539.1 | -
3-dehydroquinate dehydratase, irreversible | 3-Dehydroquinate => 3-Dehydroshikimate + H2O | cytosol | 4.2.1.10 | WP_042382538.1 | -
Shikimate dehydrogenase | 3-Dehydroshikimate + H+ + NADPH <=> NADP+ + Shikimate | cytosol | 1.1.1.282 | WP_042382542.1 | -
Shikimate kinase | ATP + Shikimate => ADP + H+ + Shikimate 5-phosphate | cytosol | 2.7.1.71 | WP_042382541.1 | -
3-phosphoshikimate 1-carboxyvinyltransferase | Phosphoenolpyruvate + Shikimate 5-phosphate <=> 5-O-(1-Carboxyvinyl)-3-phosphoshikimate + Phosphate | cytosol | 2.5.1.19 | WP_042384409.1 or WP_042386696.1 or WP_042388724.1 | -
Chorismate synthase | 5-O-(1-Carboxyvinyl)-3-phosphoshikimate => Chorismate + Phosphate | cytosol | 4.2.3.5 | WP_042382654.1 | -
Anthranilate synthase | Chorismate + L-Glutamine => Anthranilate + L-Glutamate + H+ + Pyruvate | cytosol | 4.1.3.27 | WP_042382736.1 or WP_042383714.1 | -
Anthranilate phosphoribosyltransferase | Anthranilate + 5-Phospho-alpha-D-ribose 1-diphosphate => Diphosphate + N-(5-Phospho-D-ribosyl)anthranilate | cytosol | 2.4.2.18 | WP_042385948.1 | -
Phosphoribosylanthranilate isomerase (irreversible) | N-(5-Phospho-D-ribosyl)anthranilate => 1-(2-Carboxyphenylamino)-1-deoxy-D-ribulose 5-phosphate | cytosol | 5.3.1.24 | WP_042383697.1 | -
Indole-3-glycerol-phosphate synthase | 1-(2-Carboxyphenylamino)-1-deoxy-D-ribulose 5-phosphate + H+ => C'-(3-Indolyl)-glycerol 3-phosphate + CO2 + H2O | cytosol | 4.1.1.48 | WP_042383717.1 | -
Tryptophan synthase (indoleglycerol phosphate) | C'-(3-Indolyl)-glycerol 3-phosphate + L-Serine => Glyceraldehyde 3-phosphate + H2O + L-Tryptophan | cytosol | 4.2.1.20 | WP_042383720.1 and WP_042383722.1 | -
Tryptophan synthase (indoleglycerol phosphate) | C'-(3-Indolyl)-glycerol 3-phosphate => Glyceraldehyde 3-phosphate + Indole | cytosol | 4.2.1.20 | WP_042383720.1 and WP_042383722.1 | -
Tryptophan synthase (indole) | Indole + L-Serine => H2O + L-Tryptophan | cytosol | 4.2.1.20 | WP_042383720.1 and WP_042383722.1 | -
Phenylalanine transaminase | 2-Oxoglutarate + L-Phenylalanine <=> L-Glutamate + Phenylpyruvate | cytosol | 2.6.1.9 | WP_042378074.1 or WP_042381774.1 or WP_042386070.1 or WP_042387030.1 | -
Tyrosine transaminase | 2-Oxoglutarate + L-Tyrosine <=> 3-(4-Hydroxyphenyl)pyruvate + L-Glutamate | cytosol | 2.6.1.1, 2.6.1.5, 2.6.1.57 | WP_042381774.1 or WP_042386070.1 or WP_042387030.1 | -
Chorismate mutase | Chorismate => Prephenate | cytosol | 5.4.99.5 | WP_042379356.1 | -
Prephenate dehydrogenase | NAD+ + Prephenate => 3-(4-Hydroxyphenyl)pyruvate + CO2 + NADH | cytosol | 1.3.1.12 | WP_042379356.1 or WP_042388724.1 | -
Prephenate dehydratase | H+ + Prephenate => CO2 + H2O + Phenylpyruvate | cytosol | 4.2.1.91 | WP_042384849.1 | -
Indolepyruvate ferredoxin oxidoreductase | CoA + Indolepyruvate + Ferredoxin (oxidized form 4:2) <=> CO2 + H+ + Ferredoxin (reduced form 4:2) + S-2-(indol-3-yl)acetyl-CoA | cytosol | - | - | -

Subsystem: Tyrosine, Tryptophan, and Phenylalanine Metabolism